Organism: Zea mays Oh7B
Source: MaizeGDB_E2P2_Oh7B E2P2 pathway table (computationally predicted pathway/genome database)

Steps:
1. 1-O-sinapoyl-β-D-glucose + choline => O-sinapoylcholine + D-glucopyranose (EC 2.3.1.91)
   enzyme: sinapoylglucose--choline O-sinapoyltransferase, encoded by Zm00038ab312940
   follows step 3
2. H2O + O-sinapoylcholine => H+ + choline + sinapate (EC 3.1.1.49)
   enzyme: sinapine esterase, encoded by Zm00038ab030330, Zm00038ab030420, Zm00038ab066000, Zm00038ab124000, Zm00038ab161400, Zm00038ab161440, Zm00038ab161450, Zm00038ab161470, Zm00038ab161480, Zm00038ab161490, Zm00038ab165170, Zm00038ab188070, Zm00038ab227740, Zm00038ab346410, Zm00038ab346460, Zm00038ab366500, Zm00038ab367680, Zm00038ab392390
3. UDP-α-D-glucose + sinapate => 1-O-sinapoyl-β-D-glucose + UDP (EC 2.4.1.120)
   no enzyme is linked to this step in the database
4. 2 1-O-sinapoyl-β-D-glucose => 1,2-di-O-sinapoyl-β-D-glucose + D-glucopyranose (EC 2.3.1.103)
   no enzyme is linked to this step in the database
5. 1-O-sinapoyl-β-D-glucose + (S)-malate => sinapoyl-(S)-malate + D-glucopyranose (EC 2.3.1.92)
   no enzyme is linked to this step in the database
   follows step 3

Genes (19): Zm00038ab312940, Zm00038ab030330, Zm00038ab030420, Zm00038ab066000, Zm00038ab124000, Zm00038ab161400, Zm00038ab161440, Zm00038ab161450, Zm00038ab161470, Zm00038ab161480, Zm00038ab161490, Zm00038ab165170, Zm00038ab188070, Zm00038ab227740, Zm00038ab346410, Zm00038ab346460, Zm00038ab366500, Zm00038ab367680, Zm00038ab392390

Pathway name: sinapate ester biosynthesis

Identifier: PWY-3301
Pathway class: Cinnamate Biosynthesis
Linked pathways: sinapate -> ferulate and sinapate biosynthesis -> free phenylpropanoid acid biosynthesis
Evidence in the reference record: experimental
References: PMID 8972602, 11080303, 8382030, 15053762, 9880351, 11080161, 0009618461

Summary (from the reference record of this pathway):
General information: Sinapoylesters (sinapoylmalate, sinapoylcholine) have been found predominantly in the Brassicaceae family, where those esters are among the major soluble phenylpropanoid metabolites to be accumulated [PMID 8972602]. While the function of sinapoylcholine as such is not yet elucidated, sinapoylmalate has been found to act as an UV-B protectant in vegetative plant tissues [PMID 11080303]. It has been established that each of the sinapoyl esters are produced and utilized at different times in the course of the plant's development. During the germination of the seeds the formation of sinapoylglucose and sinapoylcholine prevails, which is reflected by the fact that most crucifer seeds are especially rich of sinapoylcholine (sinapine) [PMID 8382030]. The sinapine esterase hydrolyzes sinapine producing sinapate and choline which has been proposed to be needed for the biosynthesis of phosphatidylcholine (choline biosynthesis III) in the growing seedlings. In this development stage the seedlings use the released sinapate to produce sinapoylmalate via the intermediate sinapoylglucose [PMID 8972602] to increase UV-B tolerance. Sinapoylmalate is not produced under light limiting conditions, implicating that a light factor may be required for the final assembly of the compound [PMID 9880351]. This finding fits in the role and timed appearance of sinapoylmalate. Indeed, dark-grown seedlings contain considerably less sinapoylmalate and accumulate another sinapate ester, 1,2-disinapoylglucose instead. This has been discussed as a 'disproportionation' reaction to channel 1-sinapoylglucose towards diverse metabolic products in response to developmental circumstances. It has been shown that the biosynthesis and deposition of sinapate esters takes place in the vacuole, whereas the energy rich compound sinapoylglucose is probably formed in the cytosol. Sinapoylmalate has also been found to be accumulated in the adaxial surface of the leaves, suggesting the possibility of a transportation step between biosynthesis and accumulation of sinapate esters [PMID 9880351]. Special information: The sinapate ester pathway is governed by five enzymes, which appear to be transcriptional regulated in response to seed and seedling development. It has been proposed that the transcriptional control of the glucosyltransferase and sinapoyltransferases link sinapate to the sinapate ester pathway in a coordinated manner [PMID 15053762]. However, how the sinapate ester pathway is actually regulated is still a matter of debate. Based on results with a mutant line of Arabidopsis thaliana with enhanced expression of the gene encoding cinnamate 4-hydroxylase (C4H) coinciding with a increased production of sinapate esters, the C4H was proposed to be the rate-limiting step of this pathway [PMID 11080161]. This enzyme catalyzes the first step in the phenylpropanoid acid biosynthetic sequence leading to sinapic acid, the direct precursor for the sinapate esters. This sequence is also involved in the biosynthesis of syringyl lignin, where the ferulate-5-hydroxylase (F5H) catalyzing the final step to sinapate, is considered as a rate-limiting step [PMID 0009618461]. Consequently, this enzyme was proposed to be regulatory for the sinapate ester biosynthesis as well. However, Ruegger and coworkers [PMID 9880351] could demonstrate that, while F5H is regulatory involved in the making of syringyl lignin its role in sinapate ester biosynthesis is different. The results of this work point out either a more upstream transcriptional regulation excluding the phenylpropanoid acid pathway or a regulation which may be posttranscriptional in nature. Sinapoylesters are considered as antinutritive compounds, contributing to bitter taste, forming complexes with proteins during oil refining, and overall diminishing the value of seeds for human purposes. Special attention within this area is given to the prime model plant Arabidopsis thaliana, where the pathway has already been investigated on the molecular level [PMID 15053762].
